Organism: Ruoffia halotolerans. Proteins placed by automatic annotation (unreviewed entries).

Sub-pathway: glycine from L-serine
Step 1 of 1: glycine hydroxymethyltransferase (EC 2.1.2.1). Genes: glyA (HW423_06405, A0A839A6V7)
  (6R)-5,10-methylene-5,6,7,8-tetrahydrofolate + glycine + H2O = (6S)-5,6,7,8-tetrahydrofolate + L-serine [RHEA:15481]

Pathway: glycine biosynthesis (amino-acid biosynthesis) in Ruoffia halotolerans.
